Ligand: NID2
Organism: Gallus gallus

Receptors in cell-cell communication lists:
1. COL13A1: listed by ConnectomeDB2025; inferred from the human pair; PMID 11956183
2. LGR4: listed by ConnectomeDB2025; inferred from the human pair; PMID 36354004